A KEGG organism pathway
Organism: Helicobacter typhlonius (Prokaryotes > Bacteria > Campylobacterota > Helicobacter)
Projected from a reference pathway through KEGG orthologs, so not all of it need apply to this organism.

## Reactions
- beta-Alanine => Pantothenate. ATP + (R)-Pantoate + beta-Alanine <=> AMP + Diphosphate + Pantothenate (R02473, EC 6.3.2.1). Catalysed by pantoate--beta-alanine ligase: BN2458_PEG1240.
- L-Aspartate => beta-Alanine. L-Aspartate <=> beta-Alanine + CO2 (R00489, EC 4.1.1.11). Catalysed by aspartate 1-decarboxylase: BN2458_PEG0864.

This pathway is beta-Alanine metabolism - Helicobacter typhlonius.
KEGG pathway hty00410
Class: Metabolism > Metabolism of other amino acids
